Organism: Lactuca sativa
Source: MapMan bin assignment (PLAZA 5.0)

Genes assigned to this bin (5):
Lsat_1_v5_gn_1_61880, Lsat_1_v5_gn_2_23540, Lsat_1_v5_gn_2_96761, Lsat_1_v5_gn_6_42821, Lsat_1_v5_gn_9_81181

MapMan bin: Carbohydrate metabolism > nucleotide sugar biosynthesis > UDP-D-xylose biosynthesis > UDP-D-apiose / UPD-D-xylose synthetase
Identifier: 3.13.5.2
Parent bin: Carbohydrate metabolism > nucleotide sugar biosynthesis > UDP-D-xylose biosynthesis
